Pathway: Fatty acid biosynthesis - Mucilaginibacter ginsenosidivorax
KEGG pathway mgk00061
Organism: Mucilaginibacter ginsenosidivorax (Prokaryotes > Bacteria > Bacteroidota > Mucilaginibacter)
Derived from the reference map by orthology, which does not show that the pathway is active here.
Class: Metabolism > Lipid metabolism

Fatty acid biosynthesis, elongation (module M00083, complete in this genome)
1. Acetyl-[acyl-carrier protein] + Malonyl-[acyl-carrier protein] => Acetoacetyl-[acp]. Acetyl-[acyl-carrier protein] + Malonyl-[acyl-carrier protein] <=> Acetoacetyl-[acp] + CO2 + Acyl-carrier protein (R04355, EC 2.3.1.179, 2.3.1.41). Catalysed by 3-oxoacyl-[acyl-carrier-protein] synthase I: FSB76_12340, FSB76_12435, FSB76_12445, FSB76_12525; 3-oxoacyl-[acyl-carrier-protein] synthase II: fabF (FSB76_15275).
2. Acetoacetyl-[acp] <=> (3R)-3-Hydroxybutanoyl-[acyl-carrier protein]. (3R)-3-Hydroxybutanoyl-[acyl-carrier protein] + NADP+ <=> Acetoacetyl-[acp] + NADPH + H+ (R04533, EC 1.1.1.100). Catalysed by 3-oxoacyl-[acyl-carrier protein] reductase: FSB76_01295, FSB76_01365, fabG (FSB76_05555), FSB76_08025, FSB76_09095, fabG (FSB76_12335), FSB76_16325, FSB76_16695, FSB76_20685, FSB76_31835.
3. (3R)-3-Hydroxybutanoyl-[acyl-carrier protein] <=> But-2-enoyl-[acyl-carrier protein]. (3R)-3-Hydroxybutanoyl-[acyl-carrier protein] <=> But-2-enoyl-[acyl-carrier protein] + H2O (R04428, EC 4.2.1.59). Catalysed by 3-hydroxyacyl-[acyl-carrier-protein] dehydratase: FSB76_12385, FSB76_12520; UDP-3-O-[3-hydroxymyristoyl] N-acetylglucosamine deacetylase / 3-hydroxyacyl-[acyl-carrier-protein] dehydratase: FSB76_14625.
4. But-2-enoyl-[acyl-carrier protein] <=> Butyryl-[acp]. Butyryl-[acp] + NAD+ <=> But-2-enoyl-[acyl-carrier protein] + NADH + H+ (R04429, EC 1.3.1.9). Catalysed by enoyl-[acyl-carrier protein] reductase I: FSB76_18755. Alternatively: Butyryl-[acp] + NADP+ <=> But-2-enoyl-[acyl-carrier protein] + NADPH + H+ (R04430, EC 1.3.1.10, 1.3.1.104). Catalysed by enoyl-[acyl-carrier protein] reductase I: FSB76_18755; enoyl-[acyl-carrier protein] reductase III: FSB76_12515.
5. Butyryl-[acp] + Malonyl-[acyl-carrier protein] => 3-Oxohexanoyl-[acp]. Butyryl-[acp] + Malonyl-[acyl-carrier protein] <=> 3-Oxohexanoyl-[acp] + CO2 + Acyl-carrier protein (R04952, EC 2.3.1.179, 2.3.1.41). Catalysed by 3-oxoacyl-[acyl-carrier-protein] synthase I: FSB76_12340, FSB76_12435, FSB76_12445, FSB76_12525; 3-oxoacyl-[acyl-carrier-protein] synthase II: fabF.
6. 3-Oxohexanoyl-[acp] <=> (3R)-3-Hydroxyhexanoyl-[acyl-carrier protein]. (3R)-3-Hydroxyhexanoyl-[acyl-carrier protein] + NADP+ <=> 3-Oxohexanoyl-[acp] + NADPH + H+ (R04953, EC 1.1.1.100). Catalysed by 3-oxoacyl-[acyl-carrier protein] reductase: FSB76_01295, FSB76_01365, fabG, FSB76_08025, FSB76_09095, FSB76_16325, FSB76_16695, FSB76_20685, FSB76_31835.
7. (3R)-3-Hydroxyhexanoyl-[acyl-carrier protein] <=> trans-Hex-2-enoyl-[acp]. (3R)-3-Hydroxyhexanoyl-[acyl-carrier protein] <=> trans-Hex-2-enoyl-[acp] + H2O (R04954, EC 4.2.1.59). Catalysed by 3-hydroxyacyl-[acyl-carrier-protein] dehydratase: FSB76_12385, FSB76_12520; UDP-3-O-[3-hydroxymyristoyl] N-acetylglucosamine deacetylase / 3-hydroxyacyl-[acyl-carrier-protein] dehydratase: FSB76_14625.
8. trans-Hex-2-enoyl-[acp] <=> Hexanoyl-[acp]. Hexanoyl-[acp] + NAD+ <=> trans-Hex-2-enoyl-[acp] + NADH + H+ (R04955, EC 1.3.1.9). Catalysed by enoyl-[acyl-carrier protein] reductase I: FSB76_18755. Alternatively: Hexanoyl-[acp] + NADP+ <=> trans-Hex-2-enoyl-[acp] + NADPH + H+ (R04956, EC 1.3.1.10, 1.3.1.104). Catalysed by enoyl-[acyl-carrier protein] reductase I: FSB76_18755; enoyl-[acyl-carrier protein] reductase III: FSB76_12515.
9. Hexanoyl-[acp] + Malonyl-[acyl-carrier protein] => 3-Oxooctanoyl-[acp]. Hexanoyl-[acp] + Malonyl-[acyl-carrier protein] <=> 3-Oxooctanoyl-[acp] + CO2 + Acyl-carrier protein (R04957, EC 2.3.1.179, 2.3.1.41). Catalysed by 3-oxoacyl-[acyl-carrier-protein] synthase I: FSB76_12340, FSB76_12435, FSB76_12445, FSB76_12525; 3-oxoacyl-[acyl-carrier-protein] synthase II: fabF.
10. 3-Oxooctanoyl-[acp] <=> (3R)-3-Hydroxyoctanoyl-[acyl-carrier protein]. (3R)-3-Hydroxyoctanoyl-[acyl-carrier protein] + NADP+ <=> 3-Oxooctanoyl-[acp] + NADPH + H+ (R04536, EC 1.1.1.100). Catalysed by 3-oxoacyl-[acyl-carrier protein] reductase: FSB76_01295, FSB76_01365, fabG, FSB76_08025, FSB76_09095, FSB76_16325, FSB76_16695, FSB76_20685, FSB76_31835.
11. (3R)-3-Hydroxyoctanoyl-[acyl-carrier protein] <=> trans-Oct-2-enoyl-[acp]. (3R)-3-Hydroxyoctanoyl-[acyl-carrier protein] <=> trans-Oct-2-enoyl-[acp] + H2O (R04537, EC 4.2.1.59). Catalysed by 3-hydroxyacyl-[acyl-carrier-protein] dehydratase: FSB76_12385, FSB76_12520; UDP-3-O-[3-hydroxymyristoyl] N-acetylglucosamine deacetylase / 3-hydroxyacyl-[acyl-carrier-protein] dehydratase: FSB76_14625.
12. trans-Oct-2-enoyl-[acp] <=> Octanoyl-[acp]. Octanoyl-[acp] + NAD+ <=> trans-Oct-2-enoyl-[acp] + NADH + H+ (R04958, EC 1.3.1.9). Catalysed by enoyl-[acyl-carrier protein] reductase I: FSB76_18755. Alternatively: Octanoyl-[acp] + NADP+ <=> trans-Oct-2-enoyl-[acp] + NADPH + H+ (R04959, EC 1.3.1.10, 1.3.1.104). Catalysed by enoyl-[acyl-carrier protein] reductase I: FSB76_18755; enoyl-[acyl-carrier protein] reductase III: FSB76_12515.
13. Octanoyl-[acp] + Malonyl-[acyl-carrier protein] => 3-Oxodecanoyl-[acp]. Octanoyl-[acp] + Malonyl-[acyl-carrier protein] <=> 3-Oxodecanoyl-[acp] + CO2 + Acyl-carrier protein (R04960, EC 2.3.1.179, 2.3.1.41). Catalysed by 3-oxoacyl-[acyl-carrier-protein] synthase I: FSB76_12340, FSB76_12435, FSB76_12445, FSB76_12525; 3-oxoacyl-[acyl-carrier-protein] synthase II: fabF.
14. 3-Oxodecanoyl-[acp] <=> (3R)-3-Hydroxydecanoyl-[acyl-carrier protein]. (3R)-3-Hydroxydecanoyl-[acyl-carrier protein] + NADP+ <=> 3-Oxodecanoyl-[acp] + NADPH (R04534, EC 1.1.1.100). Catalysed by 3-oxoacyl-[acyl-carrier protein] reductase: FSB76_01295, FSB76_01365, fabG, FSB76_08025, FSB76_09095, FSB76_16325, FSB76_16695, FSB76_20685, FSB76_31835.
15. (3R)-3-Hydroxydecanoyl-[acyl-carrier protein] <=> trans-Dec-2-enoyl-[acp]. (3R)-3-Hydroxydecanoyl-[acyl-carrier protein] <=> trans-Dec-2-enoyl-[acp] + H2O (R04535, EC 4.2.1.59). Catalysed by 3-hydroxyacyl-[acyl-carrier-protein] dehydratase: FSB76_12385, FSB76_12520; UDP-3-O-[3-hydroxymyristoyl] N-acetylglucosamine deacetylase / 3-hydroxyacyl-[acyl-carrier-protein] dehydratase: FSB76_14625.
16. trans-Dec-2-enoyl-[acp] <=> Decanoyl-[acp]. Decanoyl-[acp] + NAD+ <=> trans-Dec-2-enoyl-[acp] + NADH + H+ (R04961, EC 1.3.1.9). Catalysed by enoyl-[acyl-carrier protein] reductase I: FSB76_18755. Alternatively: Decanoyl-[acp] + NADP+ <=> trans-Dec-2-enoyl-[acp] + NADPH + H+ (R04962, EC 1.3.1.10, 1.3.1.104). Catalysed by enoyl-[acyl-carrier protein] reductase I: FSB76_18755; enoyl-[acyl-carrier protein] reductase III: FSB76_12515.
17. Decanoyl-[acp] + Malonyl-[acyl-carrier protein] => 3-Oxododecanoyl-[acp]. Decanoyl-[acp] + Malonyl-[acyl-carrier protein] <=> 3-Oxododecanoyl-[acp] + CO2 + Acyl-carrier protein (R04963, EC 2.3.1.179, 2.3.1.41). Catalysed by 3-oxoacyl-[acyl-carrier-protein] synthase I: FSB76_12340, FSB76_12435, FSB76_12445, FSB76_12525; 3-oxoacyl-[acyl-carrier-protein] synthase II: fabF.
18. 3-Oxododecanoyl-[acp] <=> (3R)-3-Hydroxydodecanoyl-[acyl-carrier protein]. (3R)-3-Hydroxydodecanoyl-[acyl-carrier protein] + NADP+ <=> 3-Oxododecanoyl-[acp] + NADPH + H+ (R04964, EC 1.1.1.100). Catalysed by 3-oxoacyl-[acyl-carrier protein] reductase: FSB76_01295, FSB76_01365, fabG, FSB76_08025, FSB76_09095, FSB76_16325, FSB76_16695, FSB76_20685, FSB76_31835.
19. (3R)-3-Hydroxydodecanoyl-[acyl-carrier protein] <=> trans-Dodec-2-enoyl-[acp]. (3R)-3-Hydroxydodecanoyl-[acyl-carrier protein] <=> trans-Dodec-2-enoyl-[acp] + H2O (R04965, EC 4.2.1.59). Catalysed by 3-hydroxyacyl-[acyl-carrier-protein] dehydratase: FSB76_12385, FSB76_12520; UDP-3-O-[3-hydroxymyristoyl] N-acetylglucosamine deacetylase / 3-hydroxyacyl-[acyl-carrier-protein] dehydratase: FSB76_14625.
20. trans-Dodec-2-enoyl-[acp] <=> Dodecanoyl-[acyl-carrier protein]. Dodecanoyl-[acyl-carrier protein] + NAD+ <=> trans-Dodec-2-enoyl-[acp] + NADH + H+ (R04724, EC 1.3.1.9). Catalysed by enoyl-[acyl-carrier protein] reductase I: FSB76_18755. Alternatively: Dodecanoyl-[acyl-carrier protein] + NADP+ <=> trans-Dodec-2-enoyl-[acp] + NADPH + H+ (R04725, EC 1.3.1.10, 1.3.1.104). Catalysed by enoyl-[acyl-carrier protein] reductase I: FSB76_18755; enoyl-[acyl-carrier protein] reductase III: FSB76_12515.
21. Dodecanoyl-[acyl-carrier protein] + Malonyl-[acyl-carrier protein] => 3-Oxotetradecanoyl-[acp]. Dodecanoyl-[acyl-carrier protein] + Malonyl-[acyl-carrier protein] <=> 3-Oxotetradecanoyl-[acp] + CO2 + Acyl-carrier protein (R04726, EC 2.3.1.179, 2.3.1.41). Catalysed by 3-oxoacyl-[acyl-carrier-protein] synthase I: FSB76_12340, FSB76_12435, FSB76_12445, FSB76_12525; 3-oxoacyl-[acyl-carrier-protein] synthase II: fabF.
22. 3-Oxotetradecanoyl-[acp] <=> (3R)-3-Hydroxytetradecanoyl-[acyl-carrier protein]. (3R)-3-Hydroxytetradecanoyl-[acyl-carrier protein] + NADP+ <=> 3-Oxotetradecanoyl-[acp] + NADPH + H+ (R04566, EC 1.1.1.100). Catalysed by 3-oxoacyl-[acyl-carrier protein] reductase: FSB76_01295, FSB76_01365, fabG, FSB76_08025, FSB76_09095, FSB76_16325, FSB76_16695, FSB76_20685, FSB76_31835.
23. (3R)-3-Hydroxytetradecanoyl-[acyl-carrier protein] <=> trans-Tetradec-2-enoyl-[acp]. (3R)-3-Hydroxytetradecanoyl-[acyl-carrier protein] <=> trans-Tetradec-2-enoyl-[acp] + H2O (R04568, EC 4.2.1.59). Catalysed by 3-hydroxyacyl-[acyl-carrier-protein] dehydratase: FSB76_12385, FSB76_12520; UDP-3-O-[3-hydroxymyristoyl] N-acetylglucosamine deacetylase / 3-hydroxyacyl-[acyl-carrier-protein] dehydratase: FSB76_14625.
24. trans-Tetradec-2-enoyl-[acp] <=> Tetradecanoyl-[acp]. Tetradecanoyl-[acp] + NAD+ <=> trans-Tetradec-2-enoyl-[acp] + NADH + H+ (R04966, EC 1.3.1.9). Catalysed by enoyl-[acyl-carrier protein] reductase I: FSB76_18755. Alternatively: Tetradecanoyl-[acp] + NADP+ <=> trans-Tetradec-2-enoyl-[acp] + NADPH + H+ (R04967, EC 1.3.1.10, 1.3.1.104). Catalysed by enoyl-[acyl-carrier protein] reductase I: FSB76_18755; enoyl-[acyl-carrier protein] reductase III: FSB76_12515.
25. Tetradecanoyl-[acp] + Malonyl-[acyl-carrier protein] => 3-Oxohexadecanoyl-[acp]. Tetradecanoyl-[acp] + Malonyl-[acyl-carrier protein] <=> 3-Oxohexadecanoyl-[acp] + CO2 + Acyl-carrier protein (R04968, EC 2.3.1.179, 2.3.1.41). Catalysed by 3-oxoacyl-[acyl-carrier-protein] synthase I: FSB76_12340, FSB76_12435, FSB76_12445, FSB76_12525; 3-oxoacyl-[acyl-carrier-protein] synthase II: fabF.
26. 3-Oxohexadecanoyl-[acp] <=> (3R)-3-Hydroxypalmitoyl-[acyl-carrier protein]. (3R)-3-Hydroxypalmitoyl-[acyl-carrier protein] + NADP+ <=> 3-Oxohexadecanoyl-[acp] + NADPH + H+ (R04543, EC 1.1.1.100). Catalysed by 3-oxoacyl-[acyl-carrier protein] reductase: FSB76_01295, FSB76_01365, fabG, FSB76_08025, FSB76_09095, FSB76_16325, FSB76_16695, FSB76_20685, FSB76_31835.
27. (3R)-3-Hydroxypalmitoyl-[acyl-carrier protein] <=> trans-Hexadec-2-enoyl-[acp]. (3R)-3-Hydroxypalmitoyl-[acyl-carrier protein] <=> trans-Hexadec-2-enoyl-[acp] + H2O (R04544, EC 4.2.1.59). Catalysed by 3-hydroxyacyl-[acyl-carrier-protein] dehydratase: FSB76_12385, FSB76_12520; UDP-3-O-[3-hydroxymyristoyl] N-acetylglucosamine deacetylase / 3-hydroxyacyl-[acyl-carrier-protein] dehydratase: FSB76_14625.
28. trans-Hexadec-2-enoyl-[acp] <=> Hexadecanoyl-[acp]. Hexadecanoyl-[acp] + NAD+ <=> trans-Hexadec-2-enoyl-[acp] + NADH + H+ (R04969, EC 1.3.1.9). Catalysed by enoyl-[acyl-carrier protein] reductase I: FSB76_18755. Alternatively: Hexadecanoyl-[acp] + NADP+ <=> trans-Hexadec-2-enoyl-[acp] + NADPH + H+ (R04970, EC 1.3.1.10, 1.3.1.104). Catalysed by enoyl-[acyl-carrier protein] reductase I: FSB76_18755; enoyl-[acyl-carrier protein] reductase III: FSB76_12515.

Fatty acid biosynthesis, initiation (module M00082, complete in this genome)
1. Acetyl-CoA <=> Malonyl-CoA. ATP + Acetyl-CoA + HCO3- <=> ADP + Orthophosphate + Malonyl-CoA (R00742, EC 6.4.1.2). Catalysed by acetyl-CoA carboxylase, biotin carboxylase subunit: accC (FSB76_25815); acetyl-CoA carboxylase carboxyl transferase subunit alpha: FSB76_09135; acetyl-CoA carboxylase carboxyl transferase subunit beta: FSB76_30540; acetyl-CoA carboxylase biotin carboxyl carrier protein: accB (FSB76_17080).
2. Malonyl-CoA => Malonyl-[acyl-carrier protein]. Malonyl-CoA + Acyl-carrier protein <=> CoA + Malonyl-[acyl-carrier protein] (R01626, EC 2.3.1.39). Catalysed by [acyl-carrier-protein] S-malonyltransferase: fabD (FSB76_13650).
3. From the substrate of step 1: Acetyl-CoA => Acetyl-[acyl-carrier protein]. Reaction R01624. No gene is listed for this step.
4. Acetyl-[acyl-carrier protein] + Malonyl-[acyl-carrier protein] => Acetoacetyl-[acp]. Reaction R04355 (FSB76_12340, FSB76_12435, FSB76_12445, FSB76_12525, fabF), as in step 1 of module M00083.
* Alternative to steps 3-4: Acetyl-CoA + Malonyl-[acyl-carrier protein] => Acetoacetyl-[acp]. Acetyl-CoA + Malonyl-[acyl-carrier protein] <=> Acetoacetyl-[acp] + CoA + CO2 (R10707, EC 2.3.1.180). Catalysed by 3-oxoacyl-[acyl-carrier-protein] synthase III: FSB76_04035, FSB76_12500, FSB76_17075.

Further reactions
* Hexadecanoic acid => Palmitoyl-CoA. ATP + Hexadecanoic acid + CoA <=> AMP + Palmitoyl-CoA + Diphosphate (R01280, EC 6.2.1.3). Catalysed by long-chain-fatty-acid---CoA ligase: FSB76_27570, FSB76_28970.
* Acyl-[acyl-carrier protein] + Malonyl-[acyl-carrier protein] => 3-Oxoacyl-[acyl-carrier protein]. Acyl-[acyl-carrier protein] + Malonyl-[acyl-carrier protein] <=> 3-Oxoacyl-[acyl-carrier protein] + CO2 + Acyl-carrier protein (R02768, EC 2.3.1.179, 2.3.1.41). Catalysed by 3-oxoacyl-[acyl-carrier-protein] synthase I: FSB76_12340, FSB76_12435, FSB76_12445, FSB76_12525; 3-oxoacyl-[acyl-carrier-protein] synthase II: fabF.
* 3-Oxoacyl-[acyl-carrier protein] <=> (3R)-3-Hydroxyacyl-[acyl-carrier protein]. (3R)-3-Hydroxyacyl-[acyl-carrier protein] + NADP+ <=> 3-Oxoacyl-[acyl-carrier protein] + NADPH + H+ (R02767, EC 1.1.1.100). Catalysed by 3-oxoacyl-[acyl-carrier protein] reductase: FSB76_01295, FSB76_01365, fabG, FSB76_08025, FSB76_09095, FSB76_16325, FSB76_16695, FSB76_20685, FSB76_31835.
* (3R)-3-Hydroxyacyl-[acyl-carrier protein] <=> trans-2,3-Dehydroacyl-[acyl-carrier protein]. (3R)-3-Hydroxyacyl-[acyl-carrier protein] <=> trans-2,3-Dehydroacyl-[acyl-carrier protein] + H2O (R10208, EC 4.2.1.59). Catalysed by 3-hydroxyacyl-[acyl-carrier-protein] dehydratase: FSB76_12385, FSB76_12520; UDP-3-O-[3-hydroxymyristoyl] N-acetylglucosamine deacetylase / 3-hydroxyacyl-[acyl-carrier-protein] dehydratase: FSB76_14625.
* trans-2,3-Dehydroacyl-[acyl-carrier protein] <=> Acyl-[acyl-carrier protein]. Acyl-[acyl-carrier protein] + NAD+ <=> trans-2,3-Dehydroacyl-[acyl-carrier protein] + NADH + H+ (R01403, EC 1.3.1.9). Catalysed by enoyl-[acyl-carrier protein] reductase I: FSB76_18755.
* trans-2,3-Dehydroacyl-[acyl-carrier protein] <=> Acyl-[acyl-carrier protein]. Acyl-[acyl-carrier protein] + NADP+ <=> trans-2,3-Dehydroacyl-[acyl-carrier protein] + NADPH + H+ (R01404, EC 1.3.1.10, 1.3.1.104). Catalysed by enoyl-[acyl-carrier protein] reductase I: FSB76_18755; enoyl-[acyl-carrier protein] reductase III: FSB76_12515.
* Hexadecanoyl-[acp] + Malonyl-[acyl-carrier protein] => 3-Oxostearoyl-[acp]. Hexadecanoyl-[acp] + Malonyl-[acyl-carrier protein] <=> 3-Oxostearoyl-[acp] + Acyl-carrier protein + CO2 (R07762, EC 2.3.1.179, 2.3.1.41). Catalysed by 3-oxoacyl-[acyl-carrier-protein] synthase I: FSB76_12340, FSB76_12435, FSB76_12445, FSB76_12525; 3-oxoacyl-[acyl-carrier-protein] synthase II: fabF.
* 3-Oxostearoyl-[acp] <=> (3R)-3-Hydroxyoctadecanoyl-[acyl-carrier protein]. 3-Oxostearoyl-[acp] + NADPH + H+ <=> (3R)-3-Hydroxyoctadecanoyl-[acyl-carrier protein] + NADP+ (R07763, EC 1.1.1.100). Catalysed by 3-oxoacyl-[acyl-carrier protein] reductase: FSB76_01295, FSB76_01365, fabG, FSB76_08025, FSB76_09095, FSB76_16325, FSB76_16695, FSB76_20685, FSB76_31835.
* (3R)-3-Hydroxyoctadecanoyl-[acyl-carrier protein] <=> (2E)-Octadecenoyl-[acp]. (3R)-3-Hydroxyoctadecanoyl-[acyl-carrier protein] <=> (2E)-Octadecenoyl-[acp] + H2O (R07764, EC 2.3.1.-, 4.2.1.-). Catalysed by 3-hydroxyacyl-[acyl-carrier-protein] dehydratase: FSB76_12385, FSB76_12520.
* (2E)-Octadecenoyl-[acp] <=> Octadecanoyl-[acyl-carrier protein]. (2E)-Octadecenoyl-[acp] + NADH + H+ <=> Octadecanoyl-[acyl-carrier protein] + NAD+ (R07765, EC 1.3.1.9). Catalysed by enoyl-[acyl-carrier protein] reductase I: FSB76_18755.
* Octadecanoyl-[acyl-carrier protein] => Oleoyl-[acyl-carrier protein]. Octadecanoyl-[acyl-carrier protein] + 2 Reduced ferredoxin + Oxygen + 2 H+ <=> Oleoyl-[acyl-carrier protein] + 2 Oxidized ferredoxin + 2 H2O (R03370, EC 1.14.19.2). Catalysed by acyl-[acyl-carrier protein] desaturase: FSB76_07675.
* Hexadecanoyl-[acp] => Hexadecenoyl-[acyl-carrier protein]. Hexadecanoyl-[acp] + 2 Reduced ferredoxin + Oxygen + 2 H+ <=> Hexadecenoyl-[acyl-carrier protein] + 2 Oxidized ferredoxin + 2 H2O (R08161, EC 1.14.19.2). Catalysed by acyl-[acyl-carrier protein] desaturase: FSB76_07675.
* Long-chain fatty acid => Long-chain acyl-CoA. ATP + Long-chain fatty acid + CoA <=> AMP + Diphosphate + Long-chain acyl-CoA (R00390, EC 6.2.1.3). Catalysed by long-chain-fatty-acid---CoA ligase: FSB76_27570, FSB76_28970.

Modules complete in this genome
* beta-Oxidation, acyl-CoA synthesis (M00086)
* Fatty acid biosynthesis, initiation (M00082)
* Fatty acid biosynthesis, elongation (M00083)
